EMBL GEMs Pontibacillus chungwhensis BH030062: Valine, leucine and isoleucine degradation
Organism: Pontibacillus chungwhensis BH030062
7 reactions and 9 genes.
The model file names no subsystems; reactions are grouped by the subsystem or pathway that their identifiers have in BiGG, VMH, KEGG or MetaCyc, so a group may be only a fragment of its pathway.

1. 3-hydroxyacyl-CoA dehydratase (3-hydroxyisobutyryl-CoA) (mitochondria) (ECOAH12), EC 4.2.1.17
   H2O + 2-Methylprop-2-enoyl-CoA => (S)-3-Hydroxyisobutyryl-CoA  (cytosol)

2. 2 Methylprop 2 enoyl CoA  2 Methylbut 2 enoyl CoA (ECOAH9ir), EC 4.2.1.17
   H2O + Trans-2-Methylbut-2-enoyl-CoA <=> (S)-3-Hydroxy-2-methylbutyryl-CoA  (cytosol)
   Genes: WP_036781979.1 or WP_036784537.1

3. 3 hydroxyacyl CoA dehydrogenase  2 Methylacetoacetyl CoA (HACD9), EC 1.1.1.35
   NAD+ + (S)-3-Hydroxy-2-methylbutyryl-CoA <=> H+ + NADH + 2-Methyl-3-acetoacetyl-CoA  (cytosol)
   Genes: WP_036782509.1

4. 2-Methylacetyl-CoA thiolase (MACCOAT), EC 2.3.1.9
   CoA + 2-Methyl-3-acetoacetyl-CoA => Acetyl-CoA + Propanoyl-CoA  (cytosol)
   Genes: WP_036782512.1 or WP_036786405.1

5. 2-oxoisovalerate dehydrogenase (acylating; 4-methyl-2-oxopentaoate) (OIVD1r), EC 1.2.1.25
   4-Methyl-2-oxopentanoate + CoA + NAD+ => CO2 + NADH + Isovaleryl-CoA  (cytosol)
   Genes: WP_036782014.1 and WP_036782016.1 and WP_036782020.1 and WP_084599454.1

6. 2-oxoisovalerate dehydrogenase (acylating; 3-methyl-2-oxobutanoate) (OIVD2), EC 1.2.1.25
   3-Methyl-2-oxobutanoate + CoA + NAD+ => CO2 + NADH + Isobutyryl-CoA  (cytosol)
   Genes: WP_036782014.1 and WP_036782016.1 and WP_036782020.1 and WP_084599454.1

7. 2-oxoisovalerate dehydrogenase (acylating; 3-methyl-2-oxopentanoate) (OIVD3), EC 1.2.1.25
   (S)-3-Methyl-2-oxopentanoate + CoA + NAD+ => CO2 + NADH + 2-Methylbutanoyl-CoA  (cytosol)
   Genes: WP_036782014.1 and WP_036782016.1 and WP_036782020.1 and WP_084599454.1

Genes: WP_036781979.1, WP_036784537.1, WP_036782509.1, WP_036782512.1, WP_036786405.1, WP_036782014.1, WP_036782016.1, WP_036782020.1, WP_084599454.1